Organism: Meridianimarinicoccus aquatilis. Proteins placed by automatic annotation (unreviewed entries).

Sub-pathway: L-homocysteine from O-succinyl-L-homoserine
Step 1 of 1. Genes: metZ (E2L05_00945, A0A4R6B3D9)
  O-succinyl-L-homoserine + hydrogen sulfide = L-homocysteine + succinate [RHEA:27826]

Sub-pathway: L-homoserine from L-aspartate
Step 1 of 3: aspartate kinase (EC 2.7.2.4). Genes: E2L05_02690 (A0A4R6B3Y4)
  L-aspartate + ATP = 4-phospho-L-aspartate + ADP [RHEA:23776]
Step 2 of 3: aspartate-semialdehyde dehydrogenase (EC 1.2.1.11). Genes: asd (E2L05_11855, A0A4R6AW17)
  L-aspartate 4-semialdehyde + phosphate + NADP(+) = 4-phospho-L-aspartate + NADPH + H(+) [RHEA:24284]

Sub-pathway: L-methionine from L-homocysteine (MetH route)
Step 1 of 1: methionine synthase (EC 2.1.1.13). Genes: metH (E2L05_09350, A0A4R6AVF3)
  (6S)-5-methyl-5,6,7,8-tetrahydrofolate + L-homocysteine = (6S)-5,6,7,8-tetrahydrofolate + L-methionine [RHEA:11172]

Sub-pathway: O-acetyl-L-homoserine from L-homoserine
Step 1 of 1: homoserine O-acetyltransferase (EC 2.3.1.31). Genes: metAA (E2L05_07865, A0A4R6AY16)
  L-homoserine + acetyl-CoA = O-acetyl-L-homoserine + CoA [RHEA:13701]

Not placed at a step:
Other members. Genes: E2L05_14505 (A0A4V3BB52)

Pathway: L-methionine biosynthesis via de novo pathway (amino-acid biosynthesis) in Meridianimarinicoccus aquatilis.
